# OPP > electron transfer;PS > lightreaction > other electron carrier (ox/red)

Organism: Chlamydomonas reinhardtii
Source: MapMan bin assignment (MapMan 3, JGI v5.5)

OPP > electron transfer;PS > lightreaction > other electron carrier (ox/red) > ferredoxin reductase (1):
- CHLRE_11g476750v5 (uncharacterized protein)

Parent bin: OPP > electron transfer;PS > lightreaction
Child terms with annotated genes: OPP > electron transfer;PS > lightreaction > other electron carrier (ox/red) > ferredoxin reductase (1)
